1,6-anhydro-N-acetylmuramate degradation in Luteimonas cucumeris

Class: Amino-sugar metabolism. Proteins placed by automatic annotation (unreviewed entries).

Member: anhydro-N-acetylmuramic acid kinase (EC 2.7.1.170). Genes: anmK (IP90_00107, A0A562LDX2)
  1,6-anhydro-N-acetyl-beta-muramate + ATP + H2O = N-acetyl-D-muramate 6-phosphate + ADP + H(+) [RHEA:24952]
